Regulon: LOC106318162 targets
Species: Brassica oleracea
Database: PlantRegMap

Genes with the motif in their promoter (334):
LOC106292609, LOC106292738, LOC106292769, LOC106292928, LOC106293242, LOC106293284, LOC106293504, LOC106293895, LOC106294011, LOC106294054, LOC106294942, LOC106295021, LOC106295180, LOC106295185, LOC106295409, LOC106295420, LOC106295430, LOC106295438, LOC106295563, LOC106295695, LOC106295814, LOC106295909, LOC106295937, LOC106295943, LOC106296005,
LOC106296037, LOC106296315, LOC106296468, LOC106296512, LOC106296533, LOC106296910, LOC106297068, LOC106297685, LOC106297772, LOC106298173, LOC106298326, LOC106298362, LOC106298392, LOC106298523, LOC106298576, LOC106298849, LOC106299005, LOC106299025, LOC106299034, LOC106299320, LOC106299410, LOC106299697, LOC106300005, LOC106300059, LOC106300130,
LOC106300631, LOC106300973, LOC106301268, LOC106301316, LOC106301563, LOC106301688, LOC106301720, LOC106301852, LOC106302050, LOC106302110, LOC106302814, LOC106303141, LOC106303142, LOC106303345, LOC106303461, LOC106303598, LOC106303664, LOC106303851, LOC106303913, LOC106303950, LOC106304181, LOC106304244, LOC106304434, LOC106304577, LOC106304639,
LOC106305126, LOC106305413, LOC106305529, LOC106305751, LOC106305777, LOC106305853, LOC106305908, LOC106306191, LOC106306201, LOC106306667, LOC106306674, LOC106306858, LOC106306894, LOC106307014, LOC106307016, LOC106307065, LOC106307307, LOC106307502, LOC106307515, LOC106307560, LOC106307656, LOC106307679, LOC106307749, LOC106307789, LOC106307859,
LOC106307934, LOC106308237, LOC106308444, LOC106308602, LOC106308846, LOC106308942, LOC106309006, LOC106309087, LOC106309114, LOC106309131, LOC106309332, LOC106309604, LOC106309646, LOC106309717, LOC106310056, LOC106310237, LOC106310352, LOC106310450, LOC106310523, LOC106310604, LOC106311185, LOC106311388, LOC106311601, LOC106311612, LOC106312358,
LOC106312415, LOC106312445, LOC106312450, LOC106312758, LOC106312918, LOC106313706, LOC106313904, LOC106314353, LOC106314686, LOC106315204, LOC106315248, LOC106315315, LOC106315391, LOC106315440, LOC106315571, LOC106315946, LOC106316274, LOC106316385, LOC106316390, LOC106316688, LOC106317000, LOC106317135, LOC106317157, LOC106317244, LOC106317722,
LOC106317832, LOC106317920, LOC106317939, LOC106318145, LOC106318163, LOC106318357, LOC106318863, LOC106318864, LOC106318976, LOC106319047, LOC106319054, LOC106319206, LOC106319539, LOC106319579, LOC106319904, LOC106319910, LOC106320106, LOC106320128, LOC106320146, LOC106320171, LOC106320172, LOC106320610, LOC106320864, LOC106321027, LOC106321210,
LOC106321381, LOC106321453, LOC106321479, LOC106321564, LOC106321650, LOC106321885, LOC106322070, LOC106322542, LOC106323061, LOC106323155, LOC106323538, LOC106323977, LOC106324084, LOC106324411, LOC106324953, LOC106325107, LOC106325466, LOC106325688, LOC106325960, LOC106325975, LOC106325977, LOC106326081, LOC106326085, LOC106326219, LOC106326265,
LOC106326280, LOC106326376, LOC106326415, LOC106326443, LOC106326475, LOC106326815, LOC106326840, LOC106327093, LOC106327294, LOC106327341, LOC106327422, LOC106327458, LOC106327508, LOC106327830, LOC106327915, LOC106327974, LOC106328139, LOC106328216, LOC106328389, LOC106328625, LOC106328679, LOC106328777, LOC106328966, LOC106329104, LOC106329114,
LOC106329174, LOC106329287, LOC106329307, LOC106329494, LOC106329619, LOC106329982, LOC106330066, LOC106330096, LOC106330186, LOC106330324, LOC106330358, LOC106330495, LOC106330622, LOC106330631, LOC106330747, LOC106330798, LOC106330983, LOC106330990, LOC106331345, LOC106331530, LOC106331877, LOC106331917, LOC106332095, LOC106332137, LOC106332196,
LOC106332441, LOC106332699, LOC106332831, LOC106332863, LOC106332870, LOC106332929, LOC106332955, LOC106332976, LOC106333126, LOC106333245, LOC106333332, LOC106333390, LOC106333551, LOC106333574, LOC106333958, LOC106333988, LOC106334347, LOC106334477, LOC106334524, LOC106334669, LOC106334765, LOC106334837, LOC106334863, LOC106335118, LOC106335210,
LOC106335253, LOC106335351, LOC106335426, LOC106335548, LOC106335590, LOC106335936, LOC106336083, LOC106336201, LOC106336233, LOC106336249, LOC106336844, LOC106336969, LOC106337034, LOC106337855, LOC106338151, LOC106338735, LOC106338762, LOC106338995, LOC106339152, LOC106339429, LOC106339481, LOC106339727, LOC106339730, LOC106340231, LOC106340442,
LOC106340469, LOC106340526, LOC106340877, LOC106341121, LOC106341301, LOC106341553, LOC106342040, LOC106342109, LOC106342660, LOC106342682, LOC106343717, LOC106343789, LOC106343835, LOC106343847, LOC106343903, LOC106343940, LOC106344041, LOC106344101, LOC106344125, LOC106344126, LOC106344409, LOC106344825, LOC106344917, LOC106344982, LOC106345119,
orf105, TRNAA-AGC, TRNAA-UGC, TRNAK-CUU, TRNAR-CCG, TRNAR-UCU, TRNAS-GCU, TRNAV-CAC, TRNAY-GUA
